# Protein modification > phosphorylation > protein serine/threonine phosphatase superfamily > PPM/PP2C Mn/Mg-dependent phosphatase families > clade B phosphatase

Organism: Arabidopsis thaliana
Source: MapMan bin assignment (PLAZA 5.0)

Genes assigned to this bin (5):
AT1G07160, AT1G67820, AT2G30020, AT4G08260, PP2C5

Identifier: 18.4.25.2.2
Parent bin: Protein modification > phosphorylation > protein serine/threonine phosphatase superfamily > PPM/PP2C Mn/Mg-dependent phosphatase families
